# Sulfur metabolism - Serratia entomophila
KEGG pathway senp00920
Organism: Serratia entomophila (Prokaryotes > Bacteria > Enterobacteria > Serratia)
Genes are placed on KEGG's reference pathway by orthology. The organism may not use every step.
Only part of this genome's gene assignments is listed here.
Class: Metabolism > Energy metabolism

Assimilatory sulfate reduction, sulfate => H2S (module M00176, complete in this genome):
Step 1: Sulfate <=> Adenylyl sulfate. ATP + Sulfate <=> Diphosphate + Adenylyl sulfate (R00529, EC 2.7.7.4). Catalysed by sulfate adenylyltransferase subunit 1: cysN (KHA73_03635); sulfate adenylyltransferase subunit 2: cysD (KHA73_03630).
Step 2: Adenylyl sulfate => 3'-Phosphoadenylyl sulfate. ATP + Adenylyl sulfate <=> ADP + 3'-Phosphoadenylyl sulfate (R00509, EC 2.7.1.25). Catalysed by adenylylsulfate kinase: cysC (KHA73_03640).
Step 3: 3'-Phosphoadenylyl sulfate => Sulfite. Thioredoxin + 3'-Phosphoadenylyl sulfate <=> Thioredoxin disulfide + Sulfite + Adenosine 3',5'-bisphosphate (R02021, EC 1.8.4.8). Catalysed by phosphoadenosine phosphosulfate reductase: KHA73_03600.
Step 4: Sulfite <=> Hydrogen sulfide. Hydrogen sulfide + 3 NADP+ + 3 H2O <=> Sulfite + 3 NADPH + 3 H+ (R00858, EC 1.8.1.2). Catalysed by sulfite reductase (NADPH) flavoprotein alpha-component: cysJ (KHA73_03590); sulfite reductase (NADPH) hemoprotein beta-component: cysI (KHA73_03595).

Cysteine biosynthesis, serine => cysteine (module M00021, complete in this genome):
Step 1: L-Serine => O-Acetyl-L-serine. L-Serine + Acetyl-CoA <=> O-Acetyl-L-serine + CoA (R00586, EC 2.3.1.30). Catalysed by serine O-acetyltransferase: cysE (KHA73_23625).
Step 2: O-Acetyl-L-serine + Hydrogen sulfide => L-Cysteine. O-Acetyl-L-serine + Hydrogen sulfide <=> L-Cysteine + Acetate (R00897, EC 2.5.1.47). Catalysed by cysteine synthase: KHA73_05290, cysK (KHA73_17415).

Further reactions:
* 3'-Phosphoadenylyl sulfate => Adenylyl sulfate. 3'-Phosphoadenylyl sulfate + H2O <=> Adenylyl sulfate + Orthophosphate (R00508, EC 3.1.3.7). Catalysed by 3'(2'), 5'-bisphosphate nucleotidase: cysQ (KHA73_01700).
* O-Succinyl-L-homoserine + Hydrogen sulfide => Succinate + L-Homocysteine. O-Succinyl-L-homoserine + Hydrogen sulfide <=> L-Homocysteine + Succinate (R01288, EC 2.5.1.48). Catalysed by cystathionine gamma-synthase: metB (KHA73_23770).
* Thiosulfate => Sulfite. Thiosulfate + Cyanide ion <=> Sulfite + Thiocyanate (R01931, EC 2.8.1.1). Catalysed by thiosulfate/3-mercaptopyruvate sulfurtransferase: sseA (KHA73_07365); thiosulfate sulfurtransferase: glpE (KHA73_00560).
* L-Homoserine => O-Succinyl-L-homoserine. Succinyl-CoA + L-Homoserine <=> CoA + O-Succinyl-L-homoserine (R01777, EC 2.3.1.46). Catalysed by homoserine O-succinyltransferase/O-acetyltransferase: metA (KHA73_21775).
* Taurine => Sulfite. Taurine + 2-Oxoglutarate + Oxygen <=> Sulfite + Aminoacetaldehyde + Succinate + CO2 (R05320, EC 1.14.11.17). Catalysed by taurine dioxygenase: tauD (KHA73_00905).
* Alkanesulfonate => Sulfite. Alkanesulfonate + Reduced FMN + Oxygen <=> Aldehyde + FMN + Sulfite + H2O (R07210, EC 1.14.14.5). Catalysed by FMN reductase: ssuE (KHA73_08855).
* Dimethyl sulfone => Methanesulfonic acid. Dimethyl sulfone + 2 Reduced FMN + 2 Oxygen <=> Methanesulfonic acid + Formaldehyde + 2 FMN + 2 H2O (R10203, EC 1.14.14.35). Catalysed by dimethylsulfone monooxygenase: sfnG (KHA73_02340).
* Methanesulfonic acid => Sulfite. Methanesulfonic acid + Reduced FMN + Oxygen <=> FMN + Sulfite + H2O + Formaldehyde (R10206, EC 1.14.14.34, 1.14.14.5). Catalysed by FMN reductase: ssuE.

Other genes on the map:
* cysA (KHA73_17450): sulfate/thiosulfate ABC transporter ATP-binding protein CysA [K02045; EC 7.3.2.3]
* cysT (KHA73_17460): sulfate/thiosulfate ABC transporter permease CysT [K02046]
* cysW (KHA73_17455): sulfate/thiosulfate ABC transporter permease CysW [K02047]
* KHA73_17465: sulfate ABC transporter substrate-binding protein [K02048]
* tauB (KHA73_00895): taurine ABC transporter ATP-binding subunit [K10831; EC 7.6.2.7]
* tauA (KHA73_00890): taurine ABC transporter substrate-binding protein [K15551]
* tauC (KHA73_00900): taurine ABC transporter permease TauC [K15552]
* KHA73_08850: sulfonate ABC transporter substrate-binding protein [K15553]
* KHA73_10055: ABC transporter substrate-binding protein [K15553]
* KHA73_10060: ABC transporter substrate-binding protein [K15553]
* KHA73_10090: ABC transporter substrate-binding protein [K15553]
* KHA73_12435: sulfonate ABC transporter substrate-binding protein [K15553]
* ssuC (KHA73_08840): aliphatic sulfonate ABC transporter permease SsuC [K15554]
* KHA73_10050: ABC transporter permease subunit [K15554]
* ssuB (KHA73_08835): aliphatic sulfonates ABC transporter ATP-binding protein [K15555; EC 7.6.2.14]
* KHA73_10045: ABC transporter ATP-binding protein [K15555; EC 7.6.2.14]
* KHA73_23670: sulfate ABC transporter substrate-binding protein [K23163]

Modules complete in this genome:
* Cysteine biosynthesis, serine => cysteine (M00021)
* Assimilatory sulfate reduction, sulfate => H2S (M00176)
